Trehalose biosynthesis in Zunongwangia atlantica 22II14-10F7

Class: Glycan biosynthesis. Proteins placed by automatic annotation (unreviewed entries).

Member: trehalose-phosphatase (EC 3.1.3.12). Genes: IIF7_04591 (A0A1Y1T6U8)
  alpha,alpha-trehalose 6-phosphate + H2O = alpha,alpha-trehalose + phosphate [RHEA:23420]
